1,4-dihydroxy-2-naphthoate biosynthesis in Spirosoma agri

Class: Quinol/quinone metabolism. Proteins placed by automatic annotation (unreviewed entries).

Sub-pathway: 1,4-dihydroxy-2-naphthoate from chorismate
Step 2 of 7: 2-succinyl-5-enolpyruvyl-6-hydroxy-3-cyclohexene-1-carboxylic-acid synthase (EC 2.2.1.9). Genes: menD (GK091_12485, A0A6M0IHE4)
  isochorismate + 2-oxoglutarate + H(+) = 5-enolpyruvoyl-6-hydroxy-2-succinyl-cyclohex-3-ene-1-carboxylate + CO2 [RHEA:25593]
Step 6 of 7: 1,4-dihydroxy-2-naphthoyl-CoA synthase (EC 4.1.3.36). Genes: menB (GK091_14580, A0A6M0IKG0)
  2-succinylbenzoyl-CoA + H(+) = 1,4-dihydroxy-2-naphthoyl-CoA + H2O [RHEA:26562]
